D-erythroascorbate biosynthesis in Endocarpon pusillum Z07020

Class: Cofactor biosynthesis. Proteins placed by automatic annotation (unreviewed entries).

Sub-pathway: dehydro-D-arabinono-1,4-lactone from D-arabinose
Step 2 of 2: D-arabinono-1,4-lactone oxidase (EC 1.1.3.37). Genes: EPUS_08428 (U1GSY5)
  D-arabinono-1,4-lactone + O2 = dehydro-D-arabinono-1,4-lactone + H2O2 + H(+) [RHEA:23756]
